MapMan bin: Protein homeostasis > ubiquitin-proteasome system > ubiquitin-fold protein deconjugation > ubiquitin deconjugation > OTU deubiquitinase activities
Species: Glycine max
Database: MapMan bin assignment (MapMan store resource 533)
Identifier: 19.2.3.1.2
Parent bin: Protein homeostasis > ubiquitin-proteasome system > ubiquitin-fold protein deconjugation > ubiquitin deconjugation
Child terms with annotated genes: Protein homeostasis > ubiquitin-proteasome system > ubiquitin-fold protein deconjugation > ubiquitin deconjugation > OTU deubiquitinase activities > deubiquitinase (OTU1) (2); Protein homeostasis > ubiquitin-proteasome system > ubiquitin-fold protein deconjugation > ubiquitin deconjugation > OTU deubiquitinase activities > deubiquitinase (OTU2) (2); Protein homeostasis > ubiquitin-proteasome system > ubiquitin-fold protein deconjugation > ubiquitin deconjugation > OTU deubiquitinase activities > deubiquitinase (OTU3-4) (7); Protein homeostasis > ubiquitin-proteasome system > ubiquitin-fold protein deconjugation > ubiquitin deconjugation > OTU deubiquitinase activities > deubiquitinase (OTU5) (2); Protein homeostasis > ubiquitin-proteasome system > ubiquitin-fold protein deconjugation > ubiquitin deconjugation > OTU deubiquitinase activities > deubiquitinase (OTU6-12) (11)

Protein homeostasis > ubiquitin-proteasome system > ubiquitin-fold protein deconjugation > ubiquitin deconjugation > OTU deubiquitinase activities > deubiquitinase (OTU1) (2):
- LOC100787261 (ubiquitin thioesterase otubain-like)
- LOC100803170 (OVARIAN TUMOR DOMAIN-containing deubiquitinating enzyme 1)

Protein homeostasis > ubiquitin-proteasome system > ubiquitin-fold protein deconjugation > ubiquitin deconjugation > OTU deubiquitinase activities > deubiquitinase (OTU2) (2):
LOC100499809, LOC100793701

Protein homeostasis > ubiquitin-proteasome system > ubiquitin-fold protein deconjugation > ubiquitin deconjugation > OTU deubiquitinase activities > deubiquitinase (OTU3-4) (7):
glyma.01g111000 glyma.18g008400 LOC100792132 LOC100793001 LOC100796040 LOC100807522 LOC100810338

Protein homeostasis > ubiquitin-proteasome system > ubiquitin-fold protein deconjugation > ubiquitin deconjugation > OTU deubiquitinase activities > deubiquitinase (OTU5) (2):
LOC100780620, LOC100819977

Protein homeostasis > ubiquitin-proteasome system > ubiquitin-fold protein deconjugation > ubiquitin deconjugation > OTU deubiquitinase activities > deubiquitinase (OTU6-12) (11):
- LOC100780250 (OVARIAN TUMOR DOMAIN-containing deubiquitinating enzyme 6)
- LOC100814418 (OVARIAN TUMOR DOMAIN-containing deubiquitinating enzyme 12)
- LOC100811064 (OVARIAN TUMOR DOMAIN-containing deubiquitinating enzyme 9)
- LOC100527243 (OTU domain-containing protein)
- LOC100814098 (OVARIAN TUMOR DOMAIN-containing deubiquitinating enzyme 12)
- LOC100791075 (OVARIAN TUMOR DOMAIN-containing deubiquitinating enzyme 12)
- LOC100795801 (OVARIAN TUMOR DOMAIN-containing deubiquitinating enzyme 12)
- LOC100788938 (OVARIAN TUMOR DOMAIN-containing deubiquitinating enzyme 7)
- LOC100811851 (OVARIAN TUMOR DOMAIN-containing deubiquitinating enzyme 12)
- LOC100809162 (OVARIAN TUMOR DOMAIN-containing deubiquitinating enzyme 6)
- LOC100820379 (OVARIAN TUMOR DOMAIN-containing deubiquitinating enzyme 9)
